Organism: Aminipila butyrica. Proteins placed by automatic annotation (unreviewed entries).

Sub-pathway: L-homocysteine from S-adenosyl-L-homocysteine
Step 1 of 1: adenosylhomocysteinase (EC 3.13.2.1). Genes: Ami103574_02335 (A0A858BT08)
  S-adenosyl-L-homocysteine + H2O = L-homocysteine + adenosine [RHEA:21708]

Pathway: L-homocysteine biosynthesis (amino-acid biosynthesis) in Aminipila butyrica.
